Organism: Scytalidium lignicola. Proteins placed by automatic annotation (unreviewed entries).

Sub-pathway: L-tryptophan from chorismate
Step 4 of 5: indole-3-glycerol-phosphate synthase (EC 4.1.1.48); phosphoribosylanthranilate isomerase (EC 5.3.1.24); anthranilate synthase (EC 4.1.3.27). Genes: B7463_g1731 (A0A3E2HMK2)
  1-(2-carboxyphenylamino)-1-deoxy-D-ribulose 5-phosphate + H(+) = (1S,2R)-1-C-(indol-3-yl)glycerol 3-phosphate + CO2 + H2O [RHEA:23476]
  N-(5-phospho-beta-D-ribosyl)anthranilate = 1-(2-carboxyphenylamino)-1-deoxy-D-ribulose 5-phosphate [RHEA:21540]
  chorismate + L-glutamine = anthranilate + pyruvate + L-glutamate + H(+) [RHEA:21732]
Step 5 of 5: tryptophan synthase (EC 4.2.1.20). Genes: B7463_g8496 (A0A3E2H3L9)
  (1S,2R)-1-C-(indol-3-yl)glycerol 3-phosphate + L-serine = D-glyceraldehyde 3-phosphate + L-tryptophan + H2O [RHEA:10532]

Not placed at a step:
Other members. Genes: B7463_g2276 (A0A3E2HLX8)

Pathway: L-tryptophan biosynthesis (amino-acid biosynthesis) in Scytalidium lignicola.
